EMBL GEMs Bradyrhizobium erythrophlei GAS401: Putative Transporters
Organism: Bradyrhizobium erythrophlei GAS401
6 reactions and 4 genes.
The model file names no subsystems; reactions are grouped by the subsystem or pathway that their identifiers have in BiGG, VMH, KEGG or MetaCyc, so a group may be only a fragment of its pathway.

1. Cyanate transport via proton symport
   Cyanate [extracellular space] + H+ [extracellular space] -> Cyanate [cytosol] + H+ [cytosol]

2. D-galactarte transport via proton symport, reversible
   D-Galactarate [extracellular space] + H+ [extracellular space] <-> D-Galactarate [cytosol] + H+ [cytosol]
   Genes: WP_083587600.1

3. D-glucarate transport via proton symport, reversible
   D-Glucarate [extracellular space] + H+ [extracellular space] <-> D-Glucarate [cytosol] + H+ [cytosol]
   Genes: WP_072825024.1 or WP_083587600.1

4. 3-hydroxycinnamic acid transport via proton symport, reversible
   3-hydroxycinnamic acid [extracellular space] + H+ [extracellular space] <-> 3-hydroxycinnamic acid [cytosol] + H+ [cytosol]
   Genes: WP_072823053.1

5. 3-(3-hydroxyphenyl)propionate transport via proton symport, reversible
   3-(3-hydroxy-phenyl)propionate [extracellular space] + H+ [extracellular space] <-> 3-(3-hydroxy-phenyl)propionate [cytosol] + H+ [cytosol]
   Genes: WP_072823053.1

6. 3-phenylpropionate transport via proton symport, reversible
   H+ [extracellular space] + Phenylpropanoate [extracellular space] <-> H+ [cytosol] + Phenylpropanoate [cytosol]
   Genes: WP_072822303.1